A KEGG organism pathway
Organism: Agromyces protaetiae (Prokaryotes > Bacteria > Actinomycetota > Agromyces)
The steps and any description are KEGG's general ones. This genome's genes are matched to them by orthology.
Only part of this genome's gene assignments is listed here.

Genes:
  ET445_07310: DNA-directed RNA polymerase subunit alpha [K03040; EC 2.7.7.6]
  rpoB (ET445_06955): DNA-directed RNA polymerase subunit beta [K03043; EC 2.7.7.6]
  rpoC (ET445_06960): DNA-directed RNA polymerase subunit beta' [K03046; EC 2.7.7.6]
  ET445_11815: DNA-directed RNA polymerase subunit omega [K03060; EC 2.7.7.6]

Name of this pathway: RNA polymerase - Agromyces protaetiae
KEGG pathway agf03020
Class: Genetic Information Processing > Transcription
